Nitrate reduction (assimilation) in Jeotgalibacillus proteolyticus

Class: Nitrogen metabolism. Proteins placed by automatic annotation (unreviewed entries).

Other members. Genes: C4B60_09465 (A0A2S5GDD0)
